A KEGG organism pathway
Organism: Ammodytes marinus (lesser sand-eel)
The steps and any description are KEGG's general ones. This genome's genes are matched to them by orthology.
Only part of this genome's gene assignments is listed here.

Reaction sequence 1
(1) Palmitoyl-CoA => trans-Hexadec-2-enoyl-CoA. Palmitoyl-CoA + FAD <=> trans-Hexadec-2-enoyl-CoA + FADH2 (R01279, EC 1.3.3.6, 1.3.8.7). Catalysed by acyl-CoA oxidase: acox1 (307251956), acox3 (307268964); acyl-CoA dehydrogenase: acadm (307255818).
(2) trans-Hexadec-2-enoyl-CoA <=> (S)-3-Hydroxyhexadecanoyl-CoA. (S)-3-Hydroxyhexadecanoyl-CoA <=> trans-Hexadec-2-enoyl-CoA + H2O (R04738, EC 4.2.1.17). Catalysed by enoyl-CoA hydratase: echs1 (307258032); enoyl-CoA hydratase / 3-hydroxyacyl-CoA dehydrogenase / 3,2-trans-enoyl-CoA isomerase: ehhadh (307258483); enoyl-CoA hydratase / long-chain 3-hydroxyacyl-CoA dehydrogenase: hadhab (307262255).
(3) (S)-3-Hydroxyhexadecanoyl-CoA <=> 3-Oxopalmitoyl-CoA. (S)-3-Hydroxyhexadecanoyl-CoA + NAD+ <=> 3-Oxopalmitoyl-CoA + NADH + H+ (R04737, EC 1.1.1.211, 1.1.1.35). Catalysed by enoyl-CoA hydratase / 3-hydroxyacyl-CoA dehydrogenase / 3,2-trans-enoyl-CoA isomerase: ehhadh; enoyl-CoA hydratase / long-chain 3-hydroxyacyl-CoA dehydrogenase: hadhab.
(4) 3-Oxopalmitoyl-CoA <=> Tetradecanoyl-CoA + Acetyl-CoA. Tetradecanoyl-CoA + Acetyl-CoA <=> CoA + 3-Oxopalmitoyl-CoA (R03991, EC 2.3.1.16). Catalysed by acetyl-CoA acyltransferase 2: acaa2 (307264892).
(5) Tetradecanoyl-CoA => trans-Tetradec-2-enoyl-CoA. Tetradecanoyl-CoA + FAD <=> trans-Tetradec-2-enoyl-CoA + FADH2 (R03990, EC 1.3.3.6, 1.3.8.7). Catalysed by acyl-CoA oxidase: acox1, acox3; acyl-CoA dehydrogenase: acadm.
(6) trans-Tetradec-2-enoyl-CoA <=> (S)-3-Hydroxytetradecanoyl-CoA. (S)-3-Hydroxytetradecanoyl-CoA <=> trans-Tetradec-2-enoyl-CoA + H2O (R04740, EC 4.2.1.17). Catalysed by enoyl-CoA hydratase: echs1; enoyl-CoA hydratase / 3-hydroxyacyl-CoA dehydrogenase / 3,2-trans-enoyl-CoA isomerase: ehhadh; enoyl-CoA hydratase / long-chain 3-hydroxyacyl-CoA dehydrogenase: hadhab.
(7) (S)-3-Hydroxytetradecanoyl-CoA <=> 3-Oxotetradecanoyl-CoA. (S)-3-Hydroxytetradecanoyl-CoA + NAD+ <=> 3-Oxotetradecanoyl-CoA + NADH (R04739, EC 1.1.1.211, 1.1.1.35). Catalysed by enoyl-CoA hydratase / 3-hydroxyacyl-CoA dehydrogenase / 3,2-trans-enoyl-CoA isomerase: ehhadh; enoyl-CoA hydratase / long-chain 3-hydroxyacyl-CoA dehydrogenase: hadhab.
(8) 3-Oxotetradecanoyl-CoA <=> Lauroyl-CoA + Acetyl-CoA. Lauroyl-CoA + Acetyl-CoA <=> CoA + 3-Oxotetradecanoyl-CoA (R03858, EC 2.3.1.16). Catalysed by acetyl-CoA acyltransferase 2: acaa2.
(9) Lauroyl-CoA => 2-trans-Dodecenoyl-CoA. Lauroyl-CoA + FAD <=> 2-trans-Dodecenoyl-CoA + FADH2 (R03857, EC 1.3.3.6, 1.3.8.7). Catalysed by acyl-CoA oxidase: acox1, acox3; acyl-CoA dehydrogenase: acadm.
(10) 2-trans-Dodecenoyl-CoA <=> (S)-3-Hydroxydodecanoyl-CoA. (S)-3-Hydroxydodecanoyl-CoA <=> 2-trans-Dodecenoyl-CoA + H2O (R04170, EC 4.2.1.17). Catalysed by enoyl-CoA hydratase: echs1; enoyl-CoA hydratase / 3-hydroxyacyl-CoA dehydrogenase / 3,2-trans-enoyl-CoA isomerase: ehhadh; enoyl-CoA hydratase / long-chain 3-hydroxyacyl-CoA dehydrogenase: hadhab.
(11) (S)-3-Hydroxydodecanoyl-CoA <=> 3-Oxododecanoyl-CoA. (S)-3-Hydroxydodecanoyl-CoA + NAD+ <=> 3-Oxododecanoyl-CoA + NADH + H+ (R04741, EC 1.1.1.211, 1.1.1.35). Catalysed by enoyl-CoA hydratase / 3-hydroxyacyl-CoA dehydrogenase / 3,2-trans-enoyl-CoA isomerase: ehhadh; enoyl-CoA hydratase / long-chain 3-hydroxyacyl-CoA dehydrogenase: hadhab.
(12) 3-Oxododecanoyl-CoA <=> Decanoyl-CoA + Acetyl-CoA. Decanoyl-CoA + Acetyl-CoA <=> CoA + 3-Oxododecanoyl-CoA (R04742, EC 2.3.1.16). Catalysed by acetyl-CoA acyltransferase 2: acaa2.
(13) Decanoyl-CoA => trans-Dec-2-enoyl-CoA. Decanoyl-CoA + FAD <=> trans-Dec-2-enoyl-CoA + FADH2 (R04754, EC 1.3.3.6, 1.3.8.7). Catalysed by acyl-CoA oxidase: acox1, acox3; acyl-CoA dehydrogenase: acadm.
(14) trans-Dec-2-enoyl-CoA <=> (S)-Hydroxydecanoyl-CoA. (S)-Hydroxydecanoyl-CoA <=> trans-Dec-2-enoyl-CoA + H2O (R04744, EC 4.2.1.17). Catalysed by enoyl-CoA hydratase: echs1; enoyl-CoA hydratase / 3-hydroxyacyl-CoA dehydrogenase / 3,2-trans-enoyl-CoA isomerase: ehhadh; enoyl-CoA hydratase / long-chain 3-hydroxyacyl-CoA dehydrogenase: hadhab.
(15) (S)-Hydroxydecanoyl-CoA <=> 3-Oxodecanoyl-CoA. (S)-Hydroxydecanoyl-CoA + NAD+ <=> 3-Oxodecanoyl-CoA + NADH + H+ (R04743, EC 1.1.1.211, 1.1.1.35). Catalysed by enoyl-CoA hydratase / 3-hydroxyacyl-CoA dehydrogenase / 3,2-trans-enoyl-CoA isomerase: ehhadh; enoyl-CoA hydratase / long-chain 3-hydroxyacyl-CoA dehydrogenase: hadhab.
(16) 3-Oxodecanoyl-CoA <=> Octanoyl-CoA + Acetyl-CoA. Octanoyl-CoA + Acetyl-CoA <=> CoA + 3-Oxodecanoyl-CoA (R03778, EC 2.3.1.16). Catalysed by acetyl-CoA acyltransferase 2: acaa2.
(17) Octanoyl-CoA => trans-Oct-2-enoyl-CoA. Octanoyl-CoA + FAD <=> trans-Oct-2-enoyl-CoA + FADH2 (R03777, EC 1.3.3.6, 1.3.8.7). Catalysed by acyl-CoA oxidase: acox1, acox3; acyl-CoA dehydrogenase: acadm.
(18) trans-Oct-2-enoyl-CoA <=> (S)-3-Hydroxyoctanoyl-CoA. (S)-3-Hydroxyoctanoyl-CoA <=> trans-Oct-2-enoyl-CoA + H2O (R04746, EC 4.2.1.17). Catalysed by enoyl-CoA hydratase: echs1; enoyl-CoA hydratase / 3-hydroxyacyl-CoA dehydrogenase / 3,2-trans-enoyl-CoA isomerase: ehhadh; enoyl-CoA hydratase / long-chain 3-hydroxyacyl-CoA dehydrogenase: hadhab.
(19) (S)-3-Hydroxyoctanoyl-CoA <=> 3-Oxooctanoyl-CoA. (S)-3-Hydroxyoctanoyl-CoA + NAD+ <=> 3-Oxooctanoyl-CoA + NADH + H+ (R04745, EC 1.1.1.211, 1.1.1.35). Catalysed by enoyl-CoA hydratase / 3-hydroxyacyl-CoA dehydrogenase / 3,2-trans-enoyl-CoA isomerase: ehhadh; enoyl-CoA hydratase / long-chain 3-hydroxyacyl-CoA dehydrogenase: hadhab.
(20) 3-Oxooctanoyl-CoA <=> Hexanoyl-CoA + Acetyl-CoA. Hexanoyl-CoA + Acetyl-CoA <=> CoA + 3-Oxooctanoyl-CoA (R04747, EC 2.3.1.16). Catalysed by acetyl-CoA acyltransferase 2: acaa2.
(21) Hexanoyl-CoA => trans-Hex-2-enoyl-CoA. Hexanoyl-CoA + FAD <=> trans-Hex-2-enoyl-CoA + FADH2 (R04751, EC 1.3.3.6, 1.3.8.7). Catalysed by acyl-CoA oxidase: acox1, acox3; acyl-CoA dehydrogenase: acadm.
(22) trans-Hex-2-enoyl-CoA <=> (S)-Hydroxyhexanoyl-CoA. (S)-Hydroxyhexanoyl-CoA <=> trans-Hex-2-enoyl-CoA + H2O (R04749, EC 4.2.1.17). Catalysed by enoyl-CoA hydratase: echs1; enoyl-CoA hydratase / 3-hydroxyacyl-CoA dehydrogenase / 3,2-trans-enoyl-CoA isomerase: ehhadh; enoyl-CoA hydratase / long-chain 3-hydroxyacyl-CoA dehydrogenase: hadhab.
(23) (S)-Hydroxyhexanoyl-CoA <=> 3-Oxohexanoyl-CoA. (S)-Hydroxyhexanoyl-CoA + NAD+ <=> 3-Oxohexanoyl-CoA + NADH + H+ (R04748, EC 1.1.1.211, 1.1.1.35). Catalysed by enoyl-CoA hydratase / 3-hydroxyacyl-CoA dehydrogenase / 3,2-trans-enoyl-CoA isomerase: ehhadh; enoyl-CoA hydratase / long-chain 3-hydroxyacyl-CoA dehydrogenase: hadhab.
(24) 3-Oxohexanoyl-CoA <=> Butanoyl-CoA + Acetyl-CoA. Acetyl-CoA + Butanoyl-CoA <=> CoA + 3-Oxohexanoyl-CoA (R01177, EC 2.3.1.16). Catalysed by acetyl-CoA acyltransferase 2: acaa2.
(25) Butanoyl-CoA => Crotonoyl-CoA. Butanoyl-CoA + FAD <=> FADH2 + Crotonoyl-CoA (R01175, EC 1.3.3.6, 1.3.8.7). Catalysed by acyl-CoA oxidase: acox1, acox3; acyl-CoA dehydrogenase: acadm.
(26) Crotonoyl-CoA <=> (S)-3-Hydroxybutanoyl-CoA. (S)-3-Hydroxybutanoyl-CoA <=> Crotonoyl-CoA + H2O (R03026, EC 4.2.1.17). Catalysed by enoyl-CoA hydratase: echs1; enoyl-CoA hydratase / 3-hydroxyacyl-CoA dehydrogenase / 3,2-trans-enoyl-CoA isomerase: ehhadh; enoyl-CoA hydratase / long-chain 3-hydroxyacyl-CoA dehydrogenase: hadhab.
(27) (S)-3-Hydroxybutanoyl-CoA <=> Acetoacetyl-CoA. (S)-3-Hydroxybutanoyl-CoA + NAD+ <=> Acetoacetyl-CoA + NADH + H+ (R01975, EC 1.1.1.35). Catalysed by enoyl-CoA hydratase / 3-hydroxyacyl-CoA dehydrogenase / 3,2-trans-enoyl-CoA isomerase: ehhadh.
(28) Acetoacetyl-CoA <=> Acetyl-CoA. 2 Acetyl-CoA <=> CoA + Acetoacetyl-CoA (R00238, EC 2.3.1.16). Catalysed by acetyl-CoA acyltransferase 2: acaa2.

Further reactions
Hexadecanoic acid <=> Palmitoyl-CoA. ATP + Hexadecanoic acid + CoA <=> AMP + Palmitoyl-CoA + Diphosphate (R01280, EC 6.2.1.3). Catalysed by long-chain-fatty-acid---CoA ligase: acsl1a (307252031), acsl3b (307255799), acsl4a (307256579), acsl2 (307260241), acsl6 (307260978), acsl5 (307267211), acsl3a (307271383).
L-Palmitoylcarnitine => Palmitoyl-CoA. Palmitoyl-CoA + L-Carnitine <=> CoA + L-Palmitoylcarnitine (R01923, EC 2.3.1.21). Catalysed by carnitine O-palmitoyltransferase 2: cpt2 (307254342).
cis,cis-3,6-Dodecadienoyl-CoA <=> trans,cis-Lauro-2,6-dienoyl-CoA (R04756, EC 5.3.3.8). Catalysed by enoyl-CoA hydratase / 3-hydroxyacyl-CoA dehydrogenase / 3,2-trans-enoyl-CoA isomerase: ehhadh.
Aldehyde <=> Fatty acid. Aldehyde + NAD+ + H2O <=> Fatty acid + NADH + H+ (R00631, EC 1.2.1.3). Catalysed by aldehyde dehydrogenase family 9 member A1: LOC307254771 (307254771), aldh9a1b (307255316).

Name of this pathway: Fatty acid degradation - Ammodytes marinus (lesser sand-eel)
KEGG pathway ammm00071
Class: Metabolism > Lipid metabolism

Modules complete in this genome
beta-Oxidation, acyl-CoA synthesis (M00086)
beta-Oxidation (M00087)
